A KEGG organism pathway
Organism: Kwoniella mangroviensis (Eukaryotes > Fungi > Basidiomycetes > Tremellomycetes)
Derived from the reference map by orthology, which does not show that the pathway is active here.

Reaction sequence 1:
1. L-Ornithine <=> L-Glutamate 5-semialdehyde. L-Ornithine + 2-Oxoglutarate <=> L-Glutamate 5-semialdehyde + L-Glutamate (R00667, EC 2.6.1.13). Catalysed by ornithine--oxo-acid transaminase: I203_103710 (30164008).
2. L-Glutamate 5-semialdehyde <=> (S)-1-Pyrroline-5-carboxylate. L-Glutamate 5-semialdehyde <=> (S)-1-Pyrroline-5-carboxylate + H2O (R03314). Non-enzymatic.
3. (S)-1-Pyrroline-5-carboxylate <=> L-Proline. L-Proline + NAD+ <=> (S)-1-Pyrroline-5-carboxylate + NADH + H+ (R01248, EC 1.5.1.2). Catalysed by pyrroline-5-carboxylate reductase: I203_100090 (30167761). Alternatively: L-Proline + NADP+ <=> (S)-1-Pyrroline-5-carboxylate + NADPH + H+ (R01251, EC 1.5.1.2). Catalysed by pyrroline-5-carboxylate reductase: I203_100090.
4. L-Proline => (S)-1-Pyrroline-5-carboxylate. L-Proline + Quinone <=> (S)-1-Pyrroline-5-carboxylate + Hydroquinone (R01253, EC 1.5.5.2). Catalysed by proline dehydrogenase: I203_104619 (30160248), I203_102696 (30163489).

Reaction sequence 2:
1. L-Glutamate => L-Glutamyl 5-phosphate. ATP + L-Glutamate <=> ADP + L-Glutamyl 5-phosphate (R00239, EC 2.7.2.11). Catalysed by glutamate 5-kinase: I203_106287 (30164573).
2. L-Glutamyl 5-phosphate => L-Glutamate 5-semialdehyde. L-Glutamate 5-semialdehyde + Orthophosphate + NADP+ <=> L-Glutamyl 5-phosphate + NADPH + H+ (R03313, EC 1.2.1.41). Catalysed by glutamate-5-semialdehyde dehydrogenase: I203_107441 (30162007).
3. L-Glutamate 5-semialdehyde <=> (S)-1-Pyrroline-5-carboxylate. L-Glutamate 5-semialdehyde <=> (S)-1-Pyrroline-5-carboxylate + H2O (R03314). Non-enzymatic.
4. (S)-1-Pyrroline-5-carboxylate <=> L-Proline. Reaction R01251 (I203_100090), as in step 3 of reaction sequence 1.

Reaction sequence 3:
1. L-Arginine => L-Ornithine. L-Arginine + H2O <=> L-Ornithine + Urea (R00551, EC 3.5.3.1). Catalysed by arginase: I203_104990 (30159879).
2. L-Ornithine => Putrescine. L-Ornithine <=> Putrescine + CO2 (R00670, EC 4.1.1.17). Catalysed by ornithine decarboxylase: I203_106476 (30167565).

Further reactions:
* S-Adenosyl-L-methionine => S-Adenosylmethioninamine. S-Adenosyl-L-methionine + H+ <=> S-Adenosylmethioninamine + CO2 (R00178, EC 4.1.1.50). Catalysed by S-adenosylmethionine decarboxylase: I203_104368 (30160498).
* S-Adenosylmethioninamine + Putrescine => Spermidine. S-Adenosylmethioninamine + Putrescine <=> 5'-Methylthioadenosine + Spermidine (R01920, EC 2.5.1.16). Catalysed by spermidine synthase / saccharopine dehydrogenase (NADP+, L-glutamate-forming): I203_104953 (30159916).
* N4-Acetylaminobutanal => 4-Acetamidobutanoate. N4-Acetylaminobutanal + NAD+ + H2O <=> 4-Acetamidobutanoate + NADH + H+ (R05050, EC 1.2.1.3). Catalysed by aldehyde dehydrogenase (NAD+): I203_104745 (30160124), I203_105351 (30160981), I203_100418 (30165525), I203_105095 (30168235); aldehyde dehydrogenase family 7 member A1: I203_100779 (30166501).
* L-Glutamate 5-semialdehyde => L-Glutamate. L-Glutamate 5-semialdehyde + NADP+ + H2O <=> L-Glutamate + NADPH + H+ (R13148, EC 1.2.1.88). Catalysed by 1-pyrroline-5-carboxylate dehydrogenase: I203_101100 (30162547).
* 4-Guanidinobutanamide => 4-Guanidinobutanoate. 4-Guanidinobutanamide + H2O <=> 4-Guanidinobutanoate + Ammonia (R03180, EC 3.5.1.4). Catalysed by amidase: I203_102774 (30163561), I203_103666 (30164053), I203_106503 (30166814), I203_100448 (30166834), I203_100006 (30168053).
* 4-Aminobutyraldehyde => 4-Aminobutanoate. 4-Aminobutyraldehyde + NADP+ + H2O <=> 4-Aminobutanoate + NADPH + H+ (R01986, EC 1.2.1.3). Catalysed by aldehyde dehydrogenase (NAD+): I203_104745, I203_105351, I203_100418, I203_105095; aldehyde dehydrogenase family 7 member A1: I203_100779.
* 4-Aminobutyraldehyde => 4-Aminobutanoate. 4-Aminobutyraldehyde + NAD+ + H2O <=> 4-Aminobutanoate + NADH + H+ (R02549, EC 1.2.1.3). Catalysed by aldehyde dehydrogenase (NAD+): I203_104745, I203_105351, I203_100418, I203_105095; aldehyde dehydrogenase family 7 member A1: I203_100779.
* L-Glutamate 5-semialdehyde => L-Glutamate. L-Glutamate 5-semialdehyde + NAD+ + H2O <=> L-Glutamate + NADH + H+ (R00245, EC 1.2.1.88). Catalysed by 1-pyrroline-5-carboxylate dehydrogenase: I203_101100.
* (S)-1-Pyrroline-5-carboxylate => L-Glutamate. (S)-1-Pyrroline-5-carboxylate + NAD+ + 2 H2O <=> L-Glutamate + NADH + H+ (R00707, EC 1.2.1.88). Catalysed by 1-pyrroline-5-carboxylate dehydrogenase: I203_101100.
* L-1-Pyrroline-3-hydroxy-5-carboxylate => Hydroxyproline. Hydroxyproline + NAD+ <=> L-1-Pyrroline-3-hydroxy-5-carboxylate + NADH + H+ (R03291, EC 1.5.1.2). Catalysed by pyrroline-5-carboxylate reductase: I203_100090.
* L-1-Pyrroline-3-hydroxy-5-carboxylate => Hydroxyproline. Hydroxyproline + NADP+ <=> L-1-Pyrroline-3-hydroxy-5-carboxylate + NADPH + H+ (R03293, EC 1.5.1.2). Catalysed by pyrroline-5-carboxylate reductase: I203_100090.
* L-4-Hydroxyglutamate semialdehyde => L-erythro-4-Hydroxyglutamate. L-erythro-4-Hydroxyglutamate + NADH + H+ <=> L-4-Hydroxyglutamate semialdehyde + NAD+ + H2O (R05051, EC 1.2.1.88). Catalysed by 1-pyrroline-5-carboxylate dehydrogenase: I203_101100.
* L-erythro-4-Hydroxyglutamate => (4R)-4-Hydroxy-2-oxoglutarate. L-erythro-4-Hydroxyglutamate + 2-Oxoglutarate <=> (4R)-4-Hydroxy-2-oxoglutarate + L-Glutamate (R05052, EC 2.6.1.1). Catalysed by aspartate aminotransferase, mitochondrial: I203_100210 (30165731), I203_100206 (30165735).
* (4R)-4-Hydroxy-2-oxoglutarate => Glyoxylate + Pyruvate. (4R)-4-Hydroxy-2-oxoglutarate <=> Pyruvate + Glyoxylate (R00471, EC 4.1.3.16). Catalysed by 4-hydroxy-2-oxoglutarate aldolase: I203_106328 (30167418).
* L-1-Pyrroline-3-hydroxy-5-carboxylate => L-erythro-4-Hydroxyglutamate. L-1-Pyrroline-3-hydroxy-5-carboxylate + NAD+ + 2 H2O <=> L-erythro-4-Hydroxyglutamate + NADH + H+ (R04444, EC 1.2.1.88). Catalysed by 1-pyrroline-5-carboxylate dehydrogenase: I203_101100.
* L-1-Pyrroline-3-hydroxy-5-carboxylate => L-erythro-4-Hydroxyglutamate. L-1-Pyrroline-3-hydroxy-5-carboxylate + NADP+ + 2 H2O <=> L-erythro-4-Hydroxyglutamate + NADPH + H+ (R04445, EC 1.2.1.88). Catalysed by 1-pyrroline-5-carboxylate dehydrogenase: I203_101100.
* D-Proline => 1-Pyrroline-2-carboxylate. D-Proline + Oxygen <=> 1-Pyrroline-2-carboxylate + Hydrogen peroxide (R02894, EC 1.4.3.3). Catalysed by D-amino-acid oxidase: I203_104438 (30160429), I203_103015 (30163805), I203_105081 (30168292).

Other genes on the map:
* I203_104408 (30160458): guanidinobutyrase / D-arginase [K25365; EC 3.5.3.7, 3.5.3.10]
* I203_108129 (30164835): guanidinobutyrase / D-arginase [K25365; EC 3.5.3.7, 3.5.3.10]

This pathway is Arginine and proline metabolism - Kwoniella mangroviensis.
KEGG pathway kmg00330
Class: Metabolism > Amino acid metabolism

Modules complete in this genome:
* Polyamine biosynthesis, arginine => ornithine => putrescine (M00134)
* Proline biosynthesis, glutamate => proline (M00015)
* Proline degradation, proline => glutamate (M00970)
* Proline metabolism (M00972)
